A KEGG organism pathway
Organism: Thermus antranikianii (Prokaryotes > Bacteria > Deinococcota > Thermus)
The steps and any description are KEGG's general ones. This genome's genes are matched to them by orthology.

Reaction sequence 1
1) Pantothenate => D-4'-Phosphopantothenate. ATP + Pantothenate <=> ADP + D-4'-Phosphopantothenate (R03018, EC 2.7.1.33). Catalysed by type III pantothenate kinase: KNN15_01855.
2) D-4'-Phosphopantothenate => (R)-4'-Phosphopantothenoyl-L-cysteine. CTP + D-4'-Phosphopantothenate + L-Cysteine <=> CMP + Diphosphate + (R)-4'-Phosphopantothenoyl-L-cysteine (R04231, EC 6.3.2.5). Catalysed by phosphopantothenoylcysteine decarboxylase / phosphopantothenate---cysteine ligase: coaBC (KNN15_02525).
3) (R)-4'-Phosphopantothenoyl-L-cysteine => Pantetheine 4'-phosphate. (R)-4'-Phosphopantothenoyl-L-cysteine <=> Pantetheine 4'-phosphate + CO2 (R03269, EC 4.1.1.36). Catalysed by phosphopantothenoylcysteine decarboxylase / phosphopantothenate---cysteine ligase: coaBC.
4) Pantetheine 4'-phosphate <=> Dephospho-CoA. ATP + Pantetheine 4'-phosphate <=> Diphosphate + Dephospho-CoA (R03035, EC 2.7.7.3). Catalysed by pantetheine-phosphate adenylyltransferase: coaD (KNN15_11470).
5) Dephospho-CoA => CoA. ATP + Dephospho-CoA <=> ADP + CoA (R00130, EC 2.7.1.24). Catalysed by dephospho-CoA kinase: coaE (KNN15_09760).

Reaction sequence 2 (genes listed for only part of it)
1) L-Valine <=> 3-Methyl-2-oxobutanoic acid. L-Valine + 2-Oxoglutarate <=> 3-Methyl-2-oxobutanoic acid + L-Glutamate (R01214, EC 2.6.1.42). Catalysed by branched-chain amino acid aminotransferase: KNN15_07795.
2) 3-Methyl-2-oxobutanoic acid => 2-Dehydropantoate. 5,10-Methylenetetrahydrofolate + 3-Methyl-2-oxobutanoic acid + H2O <=> Tetrahydrofolate + 2-Dehydropantoate (R01226, EC 2.1.2.11). Catalysed by 3-methyl-2-oxobutanoate hydroxymethyltransferase: panB (KNN15_01075).
3) 2-Dehydropantoate <=> (R)-Pantoate. Reaction R02472. No gene is listed for this step.
4) New starting compound: L-Aspartate => beta-Alanine. L-Aspartate <=> beta-Alanine + CO2 (R00489, EC 4.1.1.11). Catalysed by aspartate 1-decarboxylase: KNN15_11810.
5) (R)-Pantoate + beta-Alanine => Pantothenate. ATP + (R)-Pantoate + beta-Alanine <=> AMP + Diphosphate + Pantothenate (R02473, EC 6.3.2.1). Catalysed by pantoate--beta-alanine ligase: panC (KNN15_05805).

Further reactions
CoA + Apo-[acyl-carrier protein] => Acyl-carrier protein + Adenosine 3',5'-bisphosphate. CoA + Apo-[acyl-carrier protein] <=> Adenosine 3',5'-bisphosphate + Acyl-carrier protein (R01625, EC 2.7.8.7). Catalysed by holo-[acyl-carrier protein] synthase: acpS (KNN15_01950).
Pyruvate => (S)-2-Acetolactate. (S)-2-Acetolactate + CO2 <=> 2 Pyruvate (R00226, EC 2.2.1.6). Catalysed by acetolactate synthase I/II/III large subunit: ilvB (KNN15_09145); acetolactate synthase I/III small subunit: ilvN (KNN15_09150).
(S)-2-Acetolactate => (R)-2,3-Dihydroxy-3-methylbutanoate. (R)-2,3-Dihydroxy-3-methylbutanoate + NADP+ <=> (S)-2-Acetolactate + NADPH + H+ (R04439, EC 1.1.1.86). Catalysed by ketol-acid reductoisomerase: ilvC (KNN15_09155).
(R)-2,3-Dihydroxy-3-methylbutanoate => 3-Methyl-2-oxobutanoic acid. (R)-2,3-Dihydroxy-3-methylbutanoate <=> 3-Methyl-2-oxobutanoic acid + H2O (R04441, EC 4.2.1.9). Catalysed by dihydroxy-acid dehydratase: ilvD (KNN15_08775).
Pantetheine => Pantetheine 4'-phosphate. ATP + Pantetheine <=> ADP + Pantetheine 4'-phosphate (R02971, EC 2.7.1.33). Catalysed by type III pantothenate kinase: KNN15_01855.
N-((R)-Pantothenoyl)-L-cysteine => (R)-4'-Phosphopantothenoyl-L-cysteine. ATP + N-((R)-Pantothenoyl)-L-cysteine <=> ADP + (R)-4'-Phosphopantothenoyl-L-cysteine (R04391, EC 2.7.1.33). Catalysed by type III pantothenate kinase: KNN15_01855.

This pathway is Pantothenate and CoA biosynthesis - Thermus antranikianii.
KEGG pathway tant00770
Class: Metabolism > Metabolism of cofactors and vitamins

Modules complete in this genome
Valine/isoleucine biosynthesis, pyruvate => valine / 2-oxobutanoate => isoleucine (M00019)
Coenzyme A biosynthesis, pantothenate => CoA (M00120)
